# Carbapenem biosynthesis - Bosea vaviloviae
KEGG pathway bvv00332
Organism: Bosea vaviloviae (Prokaryotes > Bacteria > Alphaproteobacteria > Allobosea)
The steps and any description are KEGG's general ones. This genome's genes are matched to them by orthology.
Class: Metabolism > Biosynthesis of other secondary metabolites

Reactions
L-Glutamate => L-Glutamyl 5-phosphate. ATP + L-Glutamate <=> ADP + L-Glutamyl 5-phosphate (R00239, EC 2.7.2.11). Catalysed by glutamate 5-kinase: BHK69_29295.
L-Glutamyl 5-phosphate => L-Glutamate 5-semialdehyde. L-Glutamate 5-semialdehyde + Orthophosphate + NADP+ <=> L-Glutamyl 5-phosphate + NADPH + H+ (R03313, EC 1.2.1.41). Catalysed by glutamate-5-semialdehyde dehydrogenase: BHK69_29300.
